Cellular respiration > oxidative phosphorylation > cytochrome c oxidase complex > accessory assembly components > component COX16
Durio zibethinus, MapMan bin assignment (PLAZA 5.0)

Identifier: 2.4.5.2.4
Parent bin: Cellular respiration > oxidative phosphorylation > cytochrome c oxidase complex > accessory assembly components

Genes assigned to this bin (2):
- Duzib114G0385
- Duzib128G0799
